A KEGG organism pathway
Organism: Streptomyces huasconensis (Prokaryotes > Bacteria > Actinomycetota > Streptomyces)
Genes are placed on KEGG's reference pathway by orthology. The organism may not use every step.

[Reactions]
Chloroacetaldehyde => Chloroacetic acid. Chloroacetaldehyde + NAD+ + H2O <=> Chloroacetic acid + NADH + H+ (R05286, EC 1.2.1.3). Catalysed by aldehyde dehydrogenase (NAD+): J2N69_02425, J2N69_06780, J2N69_10275, J2N69_20635, J2N69_23115.
Chloroacetic acid => Glycolate. Chloroacetic acid + H2O <=> Glycolate + Hydrochloric acid (R05287, EC 3.8.1.3). Catalysed by haloacetate dehalogenase: J2N69_00765.
trans-3-Chloro-2-propene-1-ol => trans-3-Chloroallyl aldehyde. trans-3-Chloro-2-propene-1-ol + NAD+ <=> trans-3-Chloroallyl aldehyde + NADH + H+ (R05233, EC 1.1.1.1). Catalysed by S-(hydroxymethyl)glutathione dehydrogenase / alcohol dehydrogenase: J2N69_10175, J2N69_06775; alcohol dehydrogenase, propanol-preferring: J2N69_34505.
trans-3-Chloroallyl aldehyde => trans-3-Chloroacrylic acid. trans-3-Chloroallyl aldehyde + H2O <=> trans-3-Chloroacrylic acid + 2 H+ (R05237, EC 1.2.1.3). Catalysed by aldehyde dehydrogenase (NAD+): J2N69_02425, J2N69_06780, J2N69_10275, J2N69_20635, J2N69_23115.
cis-3-Chloro-2-propene-1-ol => cis-3-Chloroallyl aldehyde. cis-3-Chloro-2-propene-1-ol + NAD+ <=> cis-3-Chloroallyl aldehyde + NADH + H+ (R05234, EC 1.1.1.1). Catalysed by S-(hydroxymethyl)glutathione dehydrogenase / alcohol dehydrogenase: J2N69_10175, J2N69_06775; alcohol dehydrogenase, propanol-preferring: J2N69_34505.
cis-3-Chloroallyl aldehyde => cis-3-Chloroacrylic acid. cis-3-Chloroallyl aldehyde + H2O <=> cis-3-Chloroacrylic acid + 2 H+ (R05238, EC 1.2.1.3). Catalysed by aldehyde dehydrogenase (NAD+): J2N69_02425, J2N69_06780, J2N69_10275, J2N69_20635, J2N69_23115.

The pathway described above: Chloroalkane and chloroalkene degradation - Streptomyces huasconensis
KEGG pathway shk00625
Class: Metabolism > Xenobiotics biodegradation and metabolism
